Transport, extracellular in Candidatus Vesicomyosocius okutanii HA
Subsystem of EMBL GEMs Candidatus Vesicomyosocius okutanii HA, a genome-scale metabolic model of Candidatus Vesicomyosocius okutanii HA. It holds 13 reactions and 3 genes.
The model file names no subsystems; reactions are grouped by the subsystem or pathway that their identifiers have in BiGG, VMH, KEGG or MetaCyc, so a group may be only a fragment of its pathway.

- Acetaldehyde [extracellular space] <-> Acetaldehyde [cytosol]. Acetaldehyde reversible transport, spontaneous (no gene).
- Benzoate [extracellular space] <-> Benzoate [cytosol]. Benzoate transport (diffusion), spontaneous (no gene).
- CO2 [extracellular space] <-> CO2 [cytosol]. CO2 transporter via diffusion, spontaneous (no gene).
- ATP [cytosol] + H2O [cytosol] + Meso-2,6-Diaminoheptanedioate [extracellular space] -> Meso-2,6-Diaminoheptanedioate [cytosol] + ADP [cytosol] + H+ [cytosol] + Phosphate [cytosol]. M-diaminopimelic acid ABC transport, no gene assigned.
- H2O [extracellular space] <-> H2O [cytosol]. H2O transport via diffusion, spontaneous (no gene).
- Hydrogen sulfide [extracellular space] <-> Hydrogen sulfide [cytosol]. H2St, spontaneous (no gene).
- Hypoxanthine [extracellular space] <-> Hypoxanthine [cytosol]. Hypoxanthine transport, no gene assigned.
- H+ [extracellular space] + Potassium [extracellular space] -> H+ [cytosol] + Potassium [cytosol]. Potassium reversible transport  via proton symport, encoded by WP_011929734.1.
- Ammonium [extracellular space] <-> Ammonium [cytosol]. Ammonia reversible transport, spontaneous (no gene).
- O2 [extracellular space] <-> O2 [cytosol]. O2 transport  diffusion, spontaneous (no gene).
- H+ [extracellular space] + Phosphate [extracellular space] <-> H+ [cytosol] + Phosphate [cytosol]. Phosphate reversible transport via symport, encoded by WP_011929534.1.
- 2 Sodium [extracellular space] + Sulfate [extracellular space] -> 2 Sodium [cytosol] + Sulfate [cytosol]. SO4t4 2, encoded by WP_011930256.1.
- H+ [extracellular space] + Xanthosine [extracellular space] <-> H+ [cytosol] + Xanthosine [cytosol]. Xanthosine transport in via proton symport, no gene assigned.